Oxidative phosphorylation in Larimichthys crocea

Class: Energy metabolism. Proteins placed by automatic annotation (unreviewed entries).

Member: cytochrome-c oxidase (EC 7.1.1.9). Genes: COX1 (B7SKU9), COI (A0A345W6F4)
  4 Fe(II)-[cytochrome c] + O2 + 8 H(+)(in) = 4 Fe(III)-[cytochrome c] + 2 H2O + 4 H(+)(out) [RHEA:11436]
Other members. Genes: D5F01_LYC08183 (A0A6G0INI8), D5F01_LYC04911 (A0A6G0IXT7), D5F01_LYC03734 (A0A6G0J025)
